7-cyano-7-deazaguanine biosynthesis in Bradyrhizobium retamae

Class: Purine metabolism. Proteins placed by automatic annotation (unreviewed entries).

Member: 6-carboxytetrahydropterin synthase (EC 4.1.2.50). Genes: CQ13_15295 (A0A0R3NBI4)
  7,8-dihydroneopterin 3'-triphosphate + H2O = 6-carboxy-5,6,7,8-tetrahydropterin + triphosphate + acetaldehyde + 2 H(+) [RHEA:27966]
Member: 7-carboxy-7-deazaguanine synthase (EC 4.3.99.3). Genes: queE (CQ13_15290, A0A0R3NCV4)
  6-carboxy-5,6,7,8-tetrahydropterin + H(+) = 7-carboxy-7-carbaguanine + NH4(+) [RHEA:27974]
Member: 7-cyano-7-deazaguanine synthase (EC 6.3.4.20). Genes: queC (CQ13_24965, A0A0R3MWI3)
  7-carboxy-7-carbaguanine + NH4(+) + 2 ATP = 7-cyano-7-carbaguanine + 2 AMP + 2 diphosphate + 2 H(+) [RHEA:27982]
